One subsystem of AGORA2 Bacteroides thetaiotaomicron ERR1022413, a genome-scale metabolic model of Bacteroides thetaiotaomicron ERR1022413, version 2.01: 9 reactions and 9 genes.

1. 5aizc decarboxylase, EC 4.1.1.21
   5-amino-1-(5-phospho-D-ribosyl)imidazole-4-carboxylate + H+ => 5-amino-1-(5-phospho-D-ribosyl)imidazole + CO2  (cytosol)
   Genes: (unknown gene and ERR1022413.contigs.RAST.CDS.1999) or ERR1022413.contigs.RAST.CDS.1999

2. adenosine hydrolase, EC 3.2.2.8
   Adenosine + H2O => Adenine + D-ribose  (cytosol)
   Genes: ERR1022413.contigs.RAST.CDS.998

3. Purine-Nucleoside Phosphorylase (Deoxyadenosine), EC 2.4.2.1
   2-deoxyadenosine + phosphate <=> 2-Deoxy-D-ribose 1-phosphate + Adenine  (cytosol)
   Genes: ERR1022413.contigs.RAST.CDS.1826 or ERR1022413.contigs.RAST.CDS.1256

4. Purine-Nucleoside Phosphorylase (Deoxyguanosine), EC 2.4.2.1, 2.4.2.4
   Deoxyguanosine + phosphate <=> 2-Deoxy-D-ribose 1-phosphate + Guanine  (cytosol)
   Genes: ERR1022413.contigs.RAST.CDS.1256 or ERR1022413.contigs.RAST.CDS.1826

5. Purine-Nucleoside Phosphorylase (Deoxyinosine), EC 2.4.2.1, 2.4.2.4
   Deoxyinosine + phosphate <=> 2-Deoxy-D-ribose 1-phosphate + Hypoxanthine  (cytosol)
   Genes: ERR1022413.contigs.RAST.CDS.1256 or ERR1022413.contigs.RAST.CDS.1826

6. Purine-Nucleoside Phosphorylase (Inosine), EC 2.4.2.1, 2.4.2.15
   Inosine + phosphate <=> Hypoxanthine + alpha-D-Ribose 1-phosphate  (cytosol)
   Genes: ERR1022413.contigs.RAST.CDS.1256 or ERR1022413.contigs.RAST.CDS.1826

7. Purine-Nucleoside Phosphorylase (Guanosine), EC 2.4.2.1, 2.4.2.15
   Guanosine + phosphate <=> Guanine + alpha-D-Ribose 1-phosphate  (cytosol)
   Genes: ERR1022413.contigs.RAST.CDS.1256 or ERR1022413.contigs.RAST.CDS.1826

8. 5-Nucleotidase (IMP), EC 3.1.3.5, 3.1.3.99
   H2O + IMP => Inosine + phosphate  (cytosol)
   Genes: ERR1022413.contigs.RAST.CDS.225 or ERR1022413.contigs.RAST.CDS.224 or ERR1022413.contigs.RAST.CDS.1693

9. Xanthine phosphoribosyltransferase, reversible, EC 2.4.2.22, 2.4.2.8
   Diphosphate + Xanthosine 5-phosphate <=> 5-Phospho-alpha-D-ribose 1-diphosphate + Xanthine  (cytosol)
   Genes: ERR1022413.contigs.RAST.CDS.2316 or ERR1022413.contigs.RAST.CDS.454

Subsystem: Purine catabolism